Reactions with no subsystem in Demetria terragena DSM 11295
Subsystem of EMBL GEMs Demetria terragena DSM 11295, a genome-scale metabolic model of Demetria terragena DSM 11295. It holds 18 reactions and 13 genes.

1. Alcohol dehydrogenase (propanol), EC 1.1.1.202
   NAD+ + 1-Propanol ⇌ H+ + NADH + Propanal  (cytosol)
   Genes: WP_018157879.1 or WP_018157885.1

2. Arsenate reductase (thioredoxin), EC 1.20.4.4
   Arsenate + Reduced thioredoxin → Arsenite + H2O + Oxidized thioredoxin  (cytosol)
   Genes: WP_018157925.1

3. 3 hydroxyacyl CoA dehydratase  3 hydroxydodecanoyl CoA
   (S)-3-Hydroxydodecanoyl-CoA ⇌ H2O + Trans Dodec 2 enoyl CoA  (cytosol)
   Genes: WP_018155186.1 or WP_018155291.1

4. Glutathione peroxidase
   Oxidized glutathione + 2 H2O ⇌ 2 Reduced glutathione + Hydrogen peroxide  (extracellular space)
   Genes: WP_018157366.1

5. Acetohydroxy acid isomeroreductase, EC 1.1.1.86
   (S)-2-Acetolactate + H+ + NADPH → (R)-2,3-Dihydroxy-3-methylbutanoate + NADP+  (cytosol)
   Genes: WP_018156500.1

6. 3-ketoacyl-CoA thiolase, EC 2.3.1.9
   3-Oxohexanoyl-CoA + CoA → Acetyl-CoA + Butanoyl-CoA  (cytosol)
   Genes: WP_018156943.1 or WP_018158259.1

7. Hydroxymethylglutaryl CoA synthase (ir), EC 2.3.3.10
   Acetoacetyl-CoA + Acetyl-CoA + H2O → CoA + H+ + Hydroxymethylglutaryl CoA  (cytosol)

8. 3-ketoacyl-CoA thiolase, EC 2.3.1.9
   3-Oxooctanoyl-CoA + CoA → Acetyl-CoA + Hexanoyl-CoA (n-C6:0CoA)  (cytosol)
   Genes: WP_018156943.1 or WP_018158259.1

9. 3-ketoacyl-CoA thiolase, EC 2.3.1.9
   3-Oxodecanoyl-CoA + CoA → Acetyl-CoA + Octanoyl-CoA (n-C8:0CoA)  (cytosol)
   Genes: WP_018156943.1 or WP_018158259.1

10. 3-ketoacyl-CoA thiolase, EC 2.3.1.9
   3-Oxododecanoyl-CoA + CoA → Acetyl-CoA + Decanoyl-CoA (n-C10:0CoA)  (cytosol)
   Genes: WP_018156943.1 or WP_018158259.1

11. 3-ketoacyl-CoA thiolase, EC 2.3.1.9
   3-Oxotetradecanoyl-CoA + CoA → Acetyl-CoA + Dodecanoyl-CoA (n-C12:0CoA)  (cytosol)
   Genes: WP_018156943.1 or WP_018158259.1

12. 3-ketoacyl-CoA thiolase, EC 2.3.1.9
   3-Oxohexadecanoyl-CoA + CoA → Acetyl-CoA + Tetradecanoyl-CoA (n-C14:0CoA)  (cytosol)
   Genes: WP_018156943.1 or WP_018158259.1

13. Nicotinate phosphoribosyltransferase
   Nicotinate D-ribonucleotide + Diphosphate ⇌ H+ + Nicotinate + 5-Phospho-alpha-D-ribose 1-diphosphate  (cytosol)
   Genes: WP_018155451.1

14. Phosphoglycerate kinase
   3-Phospho-D-glyceroyl phosphate + ADP ⇌ 3-Phospho-D-glycerate + ATP  (cytosol)
   Genes: WP_026181055.1

15. Phosphoglycerate mutase, EC 5.4.2.12
   3-Phospho-D-glycerate ⇌ D-Glycerate 2-phosphate  (cytosol)
   Genes: WP_026181307.1

16. PPGKr, EC 3.1.3.9
   D-Glucose 6-phosphate + H2O → D-Glucose + Phosphate  (cytosol)
   Genes: WP_018155158.1

17. SCYSSL
   2 Reduced glutathione + S-Sulfo-L-cysteine ⇌ L-Cysteine + Oxidized glutathione + H+ + Sulfite  (cytosol)

18. Biomass reaction
   0.000215957 10-Formyltetrahydrofolate + 0.497466 L-Alanine + 0.000215957 S-Adenosyl-L-methionine + 0.286451 L-Arginine + 0.233442 L-Asparagine + 0.233442 L-Aspartate + 52.4155 ATP + 0.00504062 Calcium + 0.00504062 Chloride + 0.000557809 CoA + 9.68419e-05 Co2+ + 0.129292 CTP + 0.000686609 Cu2+ + 0.0886878 L-Cysteine + 0.0253397 DATP + 0.0261638 DCTP + 0.0261638 DGTP + 0.0253397 DTTP + 0.000215957 FAD + 0.00650293 Fe2+ + 0.00756142 Fe3+ + 0.254849 L-Glutamine + 0.254849 L-Glutamate + 0.59329 Glycine + 0.208303 GTP + 47.0666 H2O + 0.0917461 L-Histidine + 0.281354 L-Isoleucine + 0.189029 Potassium + 0.436303 L-Leucine + 0.332324 L-Lysine + 0.148832 L-Methionine + 0.00840103 Magnesium + 0.000215957 5,10-Methylenetetrahydrofolate + 0.000669178 Mn2+ + 9.68419e-05 Menaquinol 8 + 0.00177318 NAD+ + 0.000432883 NADP+ + 0.179414 L-Phenylalanine + 0.214074 L-Proline + 0.000215957 Pyridoxal 5'-phosphate + 0.000215957 Riboflavin + 0.208977 L-Serine + 0.004201 Sulfate + 0.000215957 5,6,7,8-Tetrahydrofolate + 0.000215957 Thiamine diphosphate + 0.245675 L-Threonine + 0.0550478 L-Tryptophan + 0.133541 L-Tyrosine + 0.0968419 Undecaprenyl-diphospho-N-acetylmuramoyl-(N-acetylglucosamine)-L-ala-D-glu-meso-2,6-diaminopimeloyl-D-ala-D-ala + 0.139553 UTP + 0.409798 L-Valine + 0.000330231 Zinc → 52.2462 ADP + 52.2462 H+ + 52.242 Phosphate + 0.749462 Diphosphate  (cytosol)

Genes: WP_018157879.1, WP_018157885.1, WP_018157925.1, WP_018155186.1, WP_018155291.1, WP_018157366.1, WP_018156500.1, WP_018156943.1, WP_018158259.1, WP_018155451.1, WP_026181055.1, WP_026181307.1, WP_018155158.1